A KEGG organism pathway
Organism: Burkholderia gladioli ATCC 10248 (Prokaryotes > Bacteria > Betaproteobacteria > Burkholderia)
The steps and any description are KEGG's general ones. This genome's genes are matched to them by orthology.

[Reaction sequence 1]
1. D-Glucose 1-phosphate => dTDP-glucose. dTTP + D-Glucose 1-phosphate <=> Diphosphate + dTDP-glucose (R02328, EC 2.7.7.24). Catalysed by glucose-1-phosphate thymidylyltransferase: rfbA (BM43_5411), rfbA (BM43_2170).
2. dTDP-glucose => dTDP-4-oxo-6-deoxy-D-glucose. dTDP-glucose <=> dTDP-4-oxo-6-deoxy-D-glucose + H2O (R06513, EC 4.2.1.46). Catalysed by dTDP-glucose 4,6-dehydratase: rfbB (BM43_5418), rfbB (BM43_2169).
3. dTDP-4-oxo-6-deoxy-D-glucose <=> dTDP-4-dehydro-beta-L-rhamnose (R06514, EC 5.1.3.13). Catalysed by dTDP-4-dehydrorhamnose 3,5-epimerase: rfbC (BM43_5417), rfbC (BM43_2171).
4. dTDP-4-dehydro-beta-L-rhamnose => dTDP-L-rhamnose. dTDP-L-rhamnose + NADP+ <=> dTDP-4-dehydro-beta-L-rhamnose + NADPH + H+ (R02777, EC 1.1.1.133). Catalysed by dTDP-4-dehydrorhamnose reductase: mat2B (BM43_7136), rfbD (BM43_2172).

[Further reactions]
* dTDP-6-deoxy-beta-L-talose <=> dTDP-L-rhamnose (R10279, EC 5.1.3.25). Catalysed by dTDP-L-rhamnose 4-epimerase: BM43_5413.

The pathway described above: Polyketide sugar unit biosynthesis - Burkholderia gladioli ATCC 10248
KEGG pathway bgo00523
Class: Metabolism > Metabolism of terpenoids and polyketides

[Modules complete in this genome]
* dTDP-L-Rha biosynthesis, Glc-1P => dTDP-L-Rha (M00793)
